MapMan bin: Cytoskeleton organisation > microfilament network > actin organisation > regulator protein (WALLIN)
Species: Aegilops tauschii
Database: MapMan bin assignment (PLAZA 5.0)
Identifier: 20.2.3.3
Parent bin: Cytoskeleton organisation > microfilament network > actin organisation

Genes assigned to this bin (1):
- AET4Gv20210700
